# Carotenoid biosynthesis - Adhaeribacter swui
KEGG pathway aswu00906
Organism: Adhaeribacter swui (Prokaryotes > Bacteria > Bacteroidota > Adhaeribacter)
The steps and any description are KEGG's general ones. This genome's genes are matched to them by orthology.
Class: Metabolism > Metabolism of terpenoids and polyketides

Lycopene biosynthesis, geranylgeranyl-PP => lycopene (module M00097, complete in this genome):
(1) Geranylgeranyl diphosphate => Prephytoene diphosphate. 2 Geranylgeranyl diphosphate <=> Diphosphate + Prephytoene diphosphate (R02065, EC 2.5.1.32). Catalysed by 15-cis-phytoene synthase: HUW51_16665.
(2) Prephytoene diphosphate => 15-cis-Phytoene. Prephytoene diphosphate <=> Diphosphate + 15-cis-Phytoene (R04218, EC 2.5.1.32). Catalysed by 15-cis-phytoene synthase: HUW51_16665.
(3) 15-cis-Phytoene => 15,9'-dicis-Phytofluene. Reaction R09653. No gene is listed for this step.
(4) 15,9'-dicis-Phytofluene => 9,15,9'-tricis-zeta-Carotene. Reaction R09654. No gene is listed for this step.
(5) 9,15,9'-tricis-zeta-Carotene => 9,9'-dicis-zeta-Carotene. Reaction R09655. No gene is listed for this step.
(6) 9,9'-dicis-zeta-Carotene => 7,9,9'-tricis-Neurosporene. Reaction R09656. No gene is listed for this step.
(7) 7,9,9'-tricis-Neurosporene => 7,9,7',9'-tetracis-Lycopene. Reaction R09658. No gene is listed for this step.
(8) 7,9,7',9'-tetracis-Lycopene => Lycopene. Reaction R07512. No gene is listed for this step.
(9) From the product of step 2: 15-cis-Phytoene => all-trans-Phytofluene. 15-cis-Phytoene + Acceptor <=> all-trans-Phytofluene + Reduced acceptor (R09692, EC 1.3.99.28, 1.3.99.29, 1.3.99.31). Catalysed by phytoene desaturase: crtI (HUW51_16660).
(10) all-trans-Phytofluene => all-trans-zeta-Carotene. all-trans-Phytofluene + Acceptor <=> all-trans-zeta-Carotene + Reduced acceptor (R04787, EC 1.3.99.28, 1.3.99.29, 1.3.99.31). Catalysed by phytoene desaturase: crtI.
(11) all-trans-zeta-Carotene => all-trans-Neurosporene. all-trans-zeta-Carotene + Reduced acceptor + Oxygen <=> all-trans-Neurosporene + 2 H2O + Acceptor (R04798, EC 1.3.99.26, 1.3.99.28, 1.3.99.31). Catalysed by phytoene desaturase: crtI.
(12) all-trans-Neurosporene => Lycopene. all-trans-Neurosporene + Reduced acceptor + Oxygen <=> Lycopene + Acceptor + 2 H2O (R04800, EC 1.3.99.26, 1.3.99.31). Catalysed by phytoene desaturase: crtI.

Astaxanthin biosynthesis, beta-carotene => astaxanthin (module M01044, complete in this genome):
(1) beta-Carotene => Echinenone. beta-Carotene + 2 Reduced acceptor + 2 Oxygen <=> Echinenone + 2 Acceptor + 3 H2O (R05345, EC 1.14.99.63). Catalysed by beta-carotene/zeaxanthin 4-ketolase: HUW51_16685.
(2) Echinenone => Canthaxanthin. Echinenone + 2 Reduced acceptor + 2 Oxygen <=> Canthaxanthin + 2 Acceptor + 3 H2O (R07563, EC 1.14.99.63). Catalysed by beta-carotene/zeaxanthin 4-ketolase: HUW51_16685.
(3) Canthaxanthin => Phoenicoxanthin. Canthaxanthin + 2 Reduced ferredoxin + H+ + Oxygen <=> Phoenicoxanthin + 2 Oxidized ferredoxin + H2O (R07568, EC 1.14.15.24). Catalysed by beta-carotene 3-hydroxylase: HUW51_16645.
(4) Phoenicoxanthin => Astaxanthin. Phoenicoxanthin + 2 Reduced ferredoxin + H+ + Oxygen <=> Astaxanthin + 2 Oxidized ferredoxin + H2O (R07572, EC 1.14.15.24). Catalysed by beta-carotene 3-hydroxylase: HUW51_16645.

Zeaxanthin biosynthesis, lycopene => beta-carotene => zeaxanthin (module M01045, partly present):
(1) Lycopene => gamma-Carotene. Reaction R05341. No gene is listed for this step.
(2) gamma-Carotene => beta-Carotene. Reaction R03824. No gene is listed for this step.
(3) beta-Carotene => beta-Cryptoxanthin. beta-Carotene + 2 Reduced ferredoxin + H+ + Oxygen <=> beta-Cryptoxanthin + 2 Oxidized ferredoxin + H2O (R07558, EC 1.14.15.24). Catalysed by beta-carotene 3-hydroxylase: HUW51_16645.
(4) beta-Cryptoxanthin => Zeaxanthin. beta-Cryptoxanthin + 2 Reduced ferredoxin + H+ + Oxygen <=> Zeaxanthin + 2 Oxidized ferredoxin + H2O (R07559, EC 1.14.15.24). Catalysed by beta-carotene 3-hydroxylase: HUW51_16645.

Further reactions:
* 4,4'-Diaponeurosporen-4-al => 4,4'-Diaponeurosporenic acid. 4,4'-Diaponeurosporen-4-al + Reduced acceptor + Oxygen <=> 4,4'-Diaponeurosporenic acid + Acceptor + H2O (R09728, EC 1.2.99.-). Catalysed by diapolycopene oxygenase: crtI (HUW51_08650).
* alpha-Carotene => Zeinoxanthin. alpha-Carotene + 2 Reduced ferredoxin + H+ + Oxygen <=> Zeinoxanthin + 2 Oxidized ferredoxin + H2O (R07530, EC 1.14.15.24). Catalysed by beta-carotene 3-hydroxylase: HUW51_16645.
* Prephytoene diphosphate => 15-cis-Phytoene. Prephytoene diphosphate <=> all-trans-Phytoene + Diphosphate (R07270, EC 2.5.1.32). Catalysed by 15-cis-phytoene synthase: HUW51_16665.
* 4,4'-Diaponeurosporene => 4,4'-Diaponeurosporenic acid. 4,4'-Diaponeurosporene + 3 Reduced acceptor + 3 Oxygen <=> 4,4'-Diaponeurosporenic acid + 3 Acceptor + 4 H2O (R07654). Catalysed by diapolycopene oxygenase: crtI.
* 4,4'-Diapolycopene => 4,4'-Diapolycopenedial. 4,4'-Diapolycopene + 4 Reduced acceptor + 4 Oxygen <=> 4,4'-Diapolycopenedial + 4 Acceptor + 6 H2O (R09671, EC 1.14.99.44). Catalysed by diapolycopene oxygenase: crtI.
* (3R,2'S)-Myxol 2'-alpha-L-fucoside => (3S,2'S)-4-Ketomyxol 2'-alpha-L-fucoside. (3R,2'S)-Myxol 2'-alpha-L-fucoside + 2 Reduced acceptor + 2 Oxygen <=> (3S,2'S)-4-Ketomyxol 2'-alpha-L-fucoside + 2 Acceptor + 3 H2O (R07557, EC 1.14.99.64). Catalysed by beta-carotene/zeaxanthin 4-ketolase: HUW51_16685.
* alpha-Cryptoxanthin => Lutein. alpha-Cryptoxanthin + 2 Reduced ferredoxin + H+ + Oxygen <=> Lutein + 2 Oxidized ferredoxin + H2O (R07851, EC 1.14.15.24). Catalysed by beta-carotene 3-hydroxylase: HUW51_16645.
* Echinenone => 3'-Hydroxyechinenone. Echinenone + 2 Reduced ferredoxin + H+ + Oxygen <=> 3'-Hydroxyechinenone + 2 Oxidized ferredoxin + H2O (R07561, EC 1.14.15.24). Catalysed by beta-carotene 3-hydroxylase: HUW51_16645.
* 3'-Hydroxyechinenone => Phoenicoxanthin. 3'-Hydroxyechinenone + 2 Reduced acceptor + 2 Oxygen <=> Phoenicoxanthin + 2 Acceptor + 3 H2O (R07566, EC 1.14.99.64). Catalysed by beta-carotene/zeaxanthin 4-ketolase: HUW51_16685.
* 3'-Hydroxyechinenone => Adonixanthin. 3'-Hydroxyechinenone + 2 Reduced ferredoxin + H+ + Oxygen <=> Adonixanthin + 2 Oxidized ferredoxin + H2O (R07569, EC 1.14.15.24). Catalysed by beta-carotene 3-hydroxylase: HUW51_16645.
* Adonixanthin => Astaxanthin. Adonixanthin + 2 Reduced acceptor + 2 Oxygen <=> Astaxanthin + 2 Acceptor + 3 H2O (R07573, EC 1.14.99.64). Catalysed by beta-carotene/zeaxanthin 4-ketolase: HUW51_16685.
* Echinenone => 3-Hydroxyechinenone. Echinenone + 2 Reduced ferredoxin + H+ + Oxygen <=> 3-Hydroxyechinenone + 2 Oxidized ferredoxin + H2O (R07562, EC 1.14.15.24). Catalysed by beta-carotene 3-hydroxylase: HUW51_16645.
* 3-Hydroxyechinenone => Phoenicoxanthin. 3-Hydroxyechinenone + 2 Reduced acceptor + 2 Oxygen <=> Phoenicoxanthin + 2 Acceptor + 3 H2O (R07567, EC 1.14.99.63). Catalysed by beta-carotene/zeaxanthin 4-ketolase: HUW51_16685.
* 3-Hydroxyechinenone => Adonixanthin. 3-Hydroxyechinenone + 2 Reduced ferredoxin + H+ + Oxygen <=> Adonixanthin + 2 Oxidized ferredoxin + H2O (R07570, EC 1.14.15.24). Catalysed by beta-carotene 3-hydroxylase: HUW51_16645.
* Zeaxanthin => Adonixanthin. Zeaxanthin + 2 Reduced acceptor + 2 Oxygen <=> Adonixanthin + 2 Acceptor + 3 H2O (R07571, EC 1.14.99.64). Catalysed by beta-carotene/zeaxanthin 4-ketolase: HUW51_16685.
* beta-Cryptoxanthin => 3'-Hydroxyechinenone. beta-Cryptoxanthin + 2 Reduced acceptor + 2 Oxygen <=> 3'-Hydroxyechinenone + 2 Acceptor + 3 H2O (R07564, EC 1.14.99.63). Catalysed by beta-carotene/zeaxanthin 4-ketolase: HUW51_16685.
* beta-Cryptoxanthin => 3-Hydroxyechinenone. beta-Cryptoxanthin + 2 Reduced acceptor + 2 Oxygen <=> 3-Hydroxyechinenone + 2 Acceptor + 3 H2O (R07565, EC 1.14.99.64). Catalysed by beta-carotene/zeaxanthin 4-ketolase: HUW51_16685.

Compounds on the reference map, across all species:
Geranylgeranyl diphosphate; trans,trans-Farnesyl diphosphate; beta-Carotene; Prephytoene diphosphate; Presqualene diphosphate; all-trans-Phytoene; all-trans-Phytofluene; 15-cis-Phytoene; all-trans-zeta-Carotene; all-trans-Neurosporene; Lycopene; alpha-Carotene; beta-Zeacarotene; gamma-Carotene; Abscisate; Zeaxanthin; Antheraxanthin; Astaxanthin; Canthaxanthin; Capsanthin; Capsorubin; delta-Carotene; Zeinoxanthin; beta-Cryptoxanthin; Echinenone; Lutein; Neoxanthin; Neurosporaxanthin; Torulene; Violaxanthin; Strigol; Phaseic acid; 9'-cis-Neoxanthin; 9-cis-Violaxanthin; Xanthoxin; Xanthoxic acid; Abscisic aldehyde; Abscisic alcohol; 8'-Hydroxyabscisate; 9,9'-dicis-zeta-Carotene; 7,9,7',9'-tetracis-Lycopene; 1'-Hydroxy-gamma-carotene; 1'-Hydroxytorulene; 1'-Hydroxy-gamma-carotene glucoside; 1'-Hydroxy-gamma-carotene glucoside ester; 3,4-Dehydrolycopene; 3,4-Dehydrorhodopin; Anhydrorhodovibrin; Rhodovibrin; Hydroxyspirilloxanthin; Spirilloxanthin; 2-Ketospirilloxanthin; 2,2'-Diketospirilloxanthin; 3,4-Dihydroanhydrorhodovibrin; 3',4'-Dihydrorhodovibrin; 3,4,3',4'-Tetrahydrospirilloxanthin; Chloroxanthin; 3,4-Dihydrospheroidene; Demethylspheroidene; Spheroidene; Hydroxyspheroidene; Spheroidenone; Hydroxyspheroidenone; Chlorobactene; Hydroxychlorobactene; Hydroxychlorobactene glucoside; Hydroxychlorobactene glucoside ester; (2'S)-Deoxymyxol 2'-(2,4-di-O-methyl-alpha-L-fucoside); (3R,2'S)-Myxol 2'-(2,4-di-O-methyl-alpha-L-fucoside); (2'S)-Deoxymyxol 2'-alpha-L-fucoside; (3R,2'S)-Myxol 2'-alpha-L-fucoside; (3S,2'S)-4-Ketomyxol 2'-alpha-L-fucoside; Isorenieratene; 3'-Hydroxyechinenone; 3-Hydroxyechinenone; Phoenicoxanthin; Adonixanthin; Zeaxanthin diglucoside; Abscisic acid glucose ester; Dihydrophaseic acid; alpha-Cryptoxanthin; Thermocryptoxanthin; Thermozeaxanthin; Thermobiszeaxanthin; 4,4'-Diapophytoene; 4,4'-Diaponeurosporene; 4,4'-Diaponeurosporenic acid; Glucosyl-4,4'-diaponeurosporenoate; Staphyloxanthin; Rhodopinal; Rhodopinal glucoside; (2S,2'S)-Oscillol; (2S,2'S)-Oscillol 2,2'-di(alpha-L-fucoside); epsilon-Carotene; R.g.-Keto I; R.g.-Keto III; Thiothece-474; Okenone; Caloxanthin; Nostoxanthin; 7,8-Dihydro-beta-carotene; beta-Isorenieratene; Astaxanthin diester; Strigolactone ABC-rings; 5-Deoxystrigol; 7,9,9'-tricis-Neurosporene; 9,15,9'-tricis-zeta-Carotene; 15,9'-dicis-Phytofluene; 1-Hydroxy-1,2-dihydrolycopene; 4,4'-Diapolycopene; 4,4'-Diapolycopenedial; 4'-Apo-beta,psi-caroten-4'-al; 9-cis-beta-Carotene; 9-cis-10'-Apo-beta-carotenal; Carlactone; 4,4'-Diapolycopene-4,4'-dioate; Dihydroisopentenyldehydrorhodopin; Isopentenyldehydrorhodopin; Dihydrobisanhydrobacterioruberin; 1'-Hydroxy-1',2'-dihydro-beta,psi-caroten-4'-one; Bisanhydrobacterioruberin; Monoanhydrobacterioruberin; Bacterioruberin

Modules complete in this genome:
* Lycopene biosynthesis, geranylgeranyl-PP => lycopene (M00097)
* Astaxanthin biosynthesis, beta-carotene => astaxanthin (M01044)

Related pathways:
* Terpenoid backbone biosynthesis
